Pathway: Apelin signaling pathway - Castor canadensis (American beaver)
KEGG pathway ccan04371
Organism: Castor canadensis (American beaver) (Eukaryotes > Animals > Mammals > Rodents)
The steps and any description are KEGG's general ones. This genome's genes are matched to them by orthology.
Class: Environmental Information Processing > Signal transduction

Apelin is an endogenous peptide capable of binding the apelin receptor (APJ), which was originally described as an orphan G-protein-coupled receptor. Apelin and APJ are widely expressed in various tissues and organ systems. They are implicated in different key physiological processes such as angiogenesis, cardiovascular functions, cell proliferation and energy metabolism regulation. On the other hand, this ligand receptor couple is also involved in several pathologies including diabetes, obesity, cardiovascular disease and cancer.

Interactions and regulation (reference wiring, genes placed by orthology)
  Key: -> activation, -| inhibition, => induced expression, =| repressed expression, --- binding, -+- dissociation, ..> indirect effect, -/- lost interaction, ... state change.
  the complex of Notch3 + Jag1 => Ccnd1
  Apela -> Aplnr
  Apela =| Tgfbr1; Serpine1
  Aplnr --- Gnai3 group (Gnai3, Gnai2, Gnai1, Gnb1, Gnb2, Gnb3, Gnb4, Gnb5, Gng2, Gng4, Gng5, Gng7, Gng8, Gng10, Gng11, Gng14, Gng12, Gng13, Gngt1, Gngt2); Gnaq group (Gnaq, Gnb1, Gnb2, Gnb3, Gnb4, Gnb5, Gng2, Gng4, Gng5, Gng7, Gng8, Gng10, Gng11, Gng14, Gng12, Gng13, Gngt1, Gngt2, 109700025 [GNAQ], 109699980 [GNAQ]); Gna13 group (Gna13, Gnb1, Gnb2, Gnb3, Gnb4, Gnb5, Gng2, Gng4, Gng5, Gng7, Gng8, Gng10, Gng11, Gng14, Gng12, Gng13, Gngt1, Gngt2)
  Aplnr => Pik3c3/Pik3r4 (indirect effect)
  Gnai3 group -> Pik3cg/Pik3r5/Pik3r6; Prkce
  Gnai3 group -| Adcy1 group (Adcy1, Adcy2, Adcy3, Adcy4, Adcy5, Adcy6, Adcy7, Adcy8, Adcy10, 109681681 [ADCY9], 109681696 [ADCY9])
  Prkce -> Hras group (Hras, Kras, Nras, Rras, Rras2, Mras); Slc9a1; Mylk2/Mylk4/109677703 [MYLK]
  Mylk2/Mylk4/109677703 [MYLK] -> Myl2/Myl3/Myl4 (phosphorylation)
  Hras group -> Raf1
  Raf1 -> Map2k1/Map2k2 (phosphorylation)
  Map2k1/Map2k2 -> Mapk3/Mapk1 (phosphorylation)
  Mapk3/Mapk1 -> Rps6kb2/Rps6kb1 (phosphorylation)
  Mapk3/Mapk1 -> Slc9a1
  Rps6kb2/Rps6kb1 -> Rps6
  Adcy1 group -> 3',5'-Cyclic AMP
  3',5'-Cyclic AMP -> Prkacb/Prkaca/109688701 [PKA]
  Prkacb/Prkaca/109688701 [PKA] -> Lipe (phosphorylation)
  Pik3cg/Pik3r5/Pik3r6 ..> Akt2/Akt1/Akt3 (phosphorylation)
  Akt2/Akt1/Akt3 -> Nos1/Nos2/Nos3; Mapk3/Mapk1; Pde3b (phosphorylation)
  Akt2/Akt1/Akt3 -> Mtor (indirect effect)
  Nos1/Nos2/Nos3 -> Nitric oxide
  Mtor -> Rps6kb2/Rps6kb1 (phosphorylation)
  Mapk3/Mapk1 -> Rps6kb2/Rps6kb1
  Mapk3/Mapk1 => Egr1; Jag1
  Jag1 --- Notch3
  Egr1 => Spp1
  Pde3b -| 3',5'-Cyclic AMP
  Gnaq group -> Prkaa1 group (Prkaa1, Prkaa2, Prkab2, Prkab1, Prkag3, Prkag2, Prkag1); Hras group; Plcb3/Plcb1/Plcb2
  Plcb3/Plcb1/Plcb2 -> D-myo-Inositol 1,4,5-trisphosphate; Diacylglycerol
  Diacylglycerol -> Prkce
  D-myo-Inositol 1,4,5-trisphosphate -> Itpr1 group (Itpr1, Itpr2, Itpr3, 109674831 [ITPR2]); Ryr1/Ryr2/Ryr3
  Ryr1/Ryr2/Ryr3 -> Calcium cation
  Calcium cation -> Calml6 group (Calml6, Calm2, Calml4, Calm1, Calml5, Calml3, Calm3, 109674958 [CALM], 109674302 [CALM], 109691756 [CALM], 109700908 [CALM], 109680203 [CALM])
  Calml6 group -> Mylk2/Mylk4/109677703 [MYLK]; Nos1/Nos2/Nos3
  Prkaa1 group => Plin1
  Prkaa1 group => Ppargc1a; Klf2 (indirect effect)
  Prkaa1 group =| Sphk1/Sphk2 (indirect effect)
  Ppargc1a => Ucp1; Nrf1; Tfam
  Klf2 => Nos1/Nos2/Nos3
  Sphk1/Sphk2 -> Sphingosine 1-phosphate
  Pik3c3/Pik3r4 --- Becn1/Becn2
  Becn1/Becn2 -> Map1lc3b/Map1lc3a
  Gna13 group -> Camk4 (indirect effect)
  Camk4 -| Hdac4/Hdac5 (phosphorylation)
  Hdac4/Hdac5 =| Mef2a group (Mef2a, Mef2b, Mef2c, Mef2d)
  Mef2a group => Klf2
  Tgfbr1 -> Smad2/Smad3
  Smad2/Smad3 --- Smad4
  Serpine1 -| Plat
  Plat -| Fibrin
  the complex of Smad4 + Smad2/Smad3 => Sphk1/Sphk2; Acta2; Ccn2
  the complex of Smad4 + Smad2/Smad3 =| Cdh1
  Agtr1 -> Serpine1

Genes
  Adcy1 (109694874): LOW QUALITY PROTEIN: adenylate cyclase type 1 [K08041; EC 4.6.1.1]
  Adcy2 (109695818): adenylate cyclase type 2 isoform X1 [K08042; EC 4.6.1.1]
  Adcy3 (109685686): LOW QUALITY PROTEIN: adenylate cyclase type 3 [K08043; EC 4.6.1.1]
  Adcy4 (109685852): adenylate cyclase type 4 isoform X1 [K08044; EC 4.6.1.1]
  Adcy5 (109701078): adenylate cyclase type 5 [K08045; EC 4.6.1.1]
  Adcy6 (109686365): LOW QUALITY PROTEIN: adenylate cyclase type 6 [K08046; EC 4.6.1.1]
  Adcy7 (109698373): LOW QUALITY PROTEIN: adenylate cyclase type 7 [K08047; EC 4.6.1.1]
  Adcy8 (109678665): LOW QUALITY PROTEIN: adenylate cyclase type 8 [K08048; EC 4.6.1.1]
  109681681: adenylate cyclase type 9-like [K08049; EC 4.6.1.1]
  109681696: adenylate cyclase type 9 [K08049; EC 4.6.1.1]
  Adcy10 (109696039): adenylate cyclase type 10 [K11265; EC 4.6.1.1]
  Prkacb (109688706): cAMP-dependent protein kinase catalytic subunit beta-like [K04345; EC 2.7.11.11]
  Prkaca (109681298): cAMP-dependent protein kinase catalytic subunit alpha [K04345; EC 2.7.11.11]
  109688701: cAMP-dependent protein kinase catalytic subunit beta [K04345; EC 2.7.11.11]
  Lipe (109691865): hormone-sensitive lipase isoform X1 [K07188; EC 3.1.1.79]
  Apela (109698615): apelin receptor early endogenous ligand [K25355]
  Aplnr (109693750): apelin receptor [K04174]
  Gnai3 (109688838): guanine nucleotide-binding protein G(k) subunit alpha [K04630]
  Gnai2 (109693226): guanine nucleotide-binding protein G(i) subunit alpha-2 [K04630]
  Gnai1 (109702253): guanine nucleotide-binding protein G(i) subunit alpha-1 [K04630]
  Gnb1 (109691437): guanine nucleotide-binding protein G(I)/G(S)/G(T) subunit beta-1 [K04536]
  Gnb2 (109685390): guanine nucleotide-binding protein G(I)/G(S)/G(T) subunit beta-2 [K04537]
  Gnb3 (109682772): guanine nucleotide-binding protein G(I)/G(S)/G(T) subunit beta-3 isoform X1 [K07825]
  Gnb4 (109689667): guanine nucleotide-binding protein subunit beta-4 [K04538]
  Gnb5 (109685278): guanine nucleotide-binding protein subunit beta-5 [K04539]
  Gng2 (109696455): guanine nucleotide-binding protein G(I)/G(S)/G(O) subunit gamma-2 [K07826]
  Gng4 (109692616): guanine nucleotide-binding protein G(I)/G(S)/G(O) subunit gamma-4 [K04541]
  Gng5 (109698900): guanine nucleotide-binding protein G(I)/G(S)/G(O) subunit gamma-5 [K04542]
  Gng7 (109691033): guanine nucleotide-binding protein G(I)/G(S)/G(O) subunit gamma-7 [K04543]
  Gng8 (109691095): guanine nucleotide-binding protein G(I)/G(S)/G(O) subunit gamma-8 [K04544]
  Gng10 (109692883): guanine nucleotide-binding protein G(I)/G(S)/G(O) subunit gamma-10 [K04545]
  Gng11 (109686227): guanine nucleotide-binding protein G(I)/G(S)/G(O) subunit gamma-11 [K04546]
  Gng14 (109681247): guanine nucleotide-binding protein G(I)/G(S)/G(O) subunit gamma-12 [K04347]
  Gng12 (109698314): guanine nucleotide-binding protein G(I)/G(S)/G(O) subunit gamma-12 [K04347]
  Gng13 (109694446): guanine nucleotide-binding protein G(I)/G(S)/G(O) subunit gamma-13 [K04547]
  Gngt1 (109686226): guanine nucleotide-binding protein G(T) subunit gamma-T1 [K04548]
  Gngt2 (109691395): guanine nucleotide-binding protein G(I)/G(S)/G(O) subunit gamma-T2 [K04549]
  Gnaq (109699997): guanine nucleotide-binding protein G(q) subunit alpha [K04634]
  109700025: guanine nucleotide-binding protein G(q) subunit alpha [K04634]
  109699980: guanine nucleotide-binding protein G(q) subunit alpha [K04634]
  Plcb3 (109683285): 1-phosphatidylinositol 4,5-bisphosphate phosphodiesterase beta-3 [K05858; EC 3.1.4.11]
  Plcb1 (109684223): 1-phosphatidylinositol 4,5-bisphosphate phosphodiesterase beta-1 [K05858; EC 3.1.4.11]
  Plcb2 (109701244): 1-phosphatidylinositol 4,5-bisphosphate phosphodiesterase beta-2 [K05858; EC 3.1.4.11]
  Itpr1 (109699340): inositol 1,4,5-trisphosphate receptor type 1 isoform X1 [K04958]
  109674831: inositol 1,4,5-trisphosphate receptor type 2 [K04959]
  Itpr2 (109687056): LOW QUALITY PROTEIN: inositol 1,4,5-trisphosphate receptor type 2-like [K04959]
  Itpr3 (109686691): LOW QUALITY PROTEIN: inositol 1,4,5-trisphosphate receptor type 3 [K04960]
  Ryr1 (109695821): LOW QUALITY PROTEIN: ryanodine receptor 1 [K04961]
  Ryr2 (109682314): LOW QUALITY PROTEIN: ryanodine receptor 2 [K04962]
  Ryr3 (109689421): ryanodine receptor 3 [K04963]
  109674958: serine/threonine-protein phosphatase with EF-hands 1-like [K02183]
  109674302: calmodulin-alpha-like [K02183]
  Calml6 (109691449): LOW QUALITY PROTEIN: calmodulin-like protein 6 [K02183]
  Calm2 (109696281): calmodulin [K02183]
  Calml4 (109688234): calmodulin-like protein 4 [K02183]
  Calm1 (109699140): calmodulin [K02183]
  Calml5 (109700840): calmodulin-like protein 5 [K02183]
  Calml3 (109700844): calmodulin-like protein 3 [K02183]
  109691756: calmodulin-alpha-like [K02183]
  Calm3 (109691221): calmodulin [K02183]
  109700908: calmodulin [K02183]
  109680203: calmodulin-alpha-like [K02183]
  Nos1 (109686387): LOW QUALITY PROTEIN: nitric oxide synthase, brain [K13240; EC 1.14.13.39]
  Nos2 (109693015): nitric oxide synthase, inducible [K13241; EC 1.14.13.39]
  Nos3 (109694442): nitric oxide synthase, endothelial isoform X1 [K13242; EC 1.14.13.39]
  Prkce (109689908): protein kinase C epsilon type-like [K18050; EC 2.7.11.13]
  Slc9a1 (109698756): sodium/hydrogen exchanger 1 [K05742]
  Slc8a1 (109684870): sodium/calcium exchanger 1-like [K05849]
  Slc8a1 (109684869): sodium/calcium exchanger 1 [K05849]
  Slc8a2 (109696537): sodium/calcium exchanger 2 isoform X1 [K05849]
  109700068: sodium/calcium exchanger 3 [K05849]
  109677703: LOW QUALITY PROTEIN: myosin light chain kinase family member 4-like [K00907; EC 2.7.11.18]
  Mylk2 (109691764): myosin light chain kinase 2, skeletal/cardiac muscle [K00907; EC 2.7.11.18]
  Mylk4 (109700226): myosin light chain kinase family member 4 isoform X1 [K00907; EC 2.7.11.18]
  Myl2 (109685543): myosin regulatory light chain 2 [K10351]
  Myl3 (109701071): myosin light chain 3 isoform X1 [K12749]
  Myl4 (109696586): LOW QUALITY PROTEIN: myosin light chain 4 [K12750]
  Hras (109698042): GTPase HRas isoform X1 [K02833]
  Kras (109687060): GTPase KRas [K07827]
  Nras (109696062): GTPase NRas [K07828]
  Rras (109683851): ras-related protein R-Ras isoform X1 [K07829]
  Rras2 (109695442): ras-related protein R-Ras2 [K07830]
  Mras (109693559): ras-related protein M-Ras [K07831]
  Raf1 (109694940): RAF proto-oncogene serine/threonine-protein kinase isoform X1 [K04366; EC 2.7.11.1]
  Map2k1 (109687824): dual specificity mitogen-activated protein kinase kinase 1 isoform X1 [K04368; EC 2.7.12.2]
  Map2k2 (109687808): dual specificity mitogen-activated protein kinase kinase 2 isoform X1 [K04369; EC 2.7.12.2]
  Mapk3 (109683259): mitogen-activated protein kinase 3 [K04371; EC 2.7.11.24]
  Mapk1 (109684381): mitogen-activated protein kinase 1 isoform X1 [K04371; EC 2.7.11.24]
  Rps6kb2 (109688624): ribosomal protein S6 kinase beta-2 [K04688; EC 2.7.11.1]
  Rps6kb1 (109685124): ribosomal protein S6 kinase beta-1 isoform X1 [K04688; EC 2.7.11.1]
  Rps6 (109698298): 40S ribosomal protein S6 [K02991]
  Pik3cg (109687395): phosphatidylinositol 4,5-bisphosphate 3-kinase catalytic subunit gamma isoform [K21289; EC 2.7.1.153]
  Pik3r5 (109700829): phosphoinositide 3-kinase regulatory subunit 5 isoform X1 [K21290]
  Pik3r6 (109697132): phosphoinositide 3-kinase regulatory subunit 6 [K21290]
  Akt2 (109688536): RAC-beta serine/threonine-protein kinase isoform X1 [K04456; EC 2.7.11.1]
  Akt1 (109691810): RAC-alpha serine/threonine-protein kinase isoform X1 [K04456; EC 2.7.11.1]
  Akt3 (109686235): RAC-gamma serine/threonine-protein kinase [K04456; EC 2.7.11.1]
  Mtor (109689656): serine/threonine-protein kinase mTOR [K07203; EC 2.7.11.1]
  Egr1 (109681362): early growth response protein 1 [K09203]
  Spp1 (109679386): osteopontin [K06250]
  Jag1 (109675046): protein jagged-1 isoform X1 [K06052]
  Notch3 (109681384): LOW QUALITY PROTEIN: neurogenic locus notch homolog protein 3 [K20995]
  Ccnd1 (109696351): G1/S-specific cyclin-D1 [K04503]
  Pde3b (109695445): cGMP-inhibited 3',5'-cyclic phosphodiesterase B [K13296; EC 3.1.4.17]
  Pik3c3 (109701401): phosphatidylinositol 3-kinase catalytic subunit type 3 [K00914; EC 2.7.1.137]
  Pik3r4 (109678218): phosphoinositide 3-kinase regulatory subunit 4 [K08333; EC 2.7.11.1]
  Becn1 (109687340): beclin-1 isoform X1 [K08334]
  Becn2 (109693432): beclin-2 [K08334]
  Map1lc3b (109696466): microtubule-associated proteins 1A/1B light chain 3B [K10435]
  Map1lc3a (109685898): microtubule-associated proteins 1A/1B light chain 3A [K10435]
  Prkaa1 (109695664): 5'-AMP-activated protein kinase catalytic subunit alpha-1 [K07198; EC 2.7.11.31]
  Prkaa2 (109687258): 5'-AMP-activated protein kinase catalytic subunit alpha-2 [K07198; EC 2.7.11.31]
  Prkab2 (109696888): 5'-AMP-activated protein kinase subunit beta-2 [K07199]
  Prkab1 (109696161): 5'-AMP-activated protein kinase subunit beta-1 [K07199]
  Prkag3 (109680387): 5'-AMP-activated protein kinase subunit gamma-3 [K07200]
  Prkag2 (109685265): 5'-AMP-activated protein kinase subunit gamma-2 isoform X1 [K07200]
  Prkag1 (109694818): 5'-AMP-activated protein kinase subunit gamma-1 isoform X1 [K07200]
  Plin1 (109701538): perilipin-1 [K08768]
  Ppargc1a (109684858): peroxisome proliferator-activated receptor gamma coactivator 1-alpha [K07202]
  Ucp1 (109691475): mitochondrial brown fat uncoupling protein 1 [K08769]
  Nrf1 (109684011): nuclear respiratory factor 1 isoform X1 [K11831]
  Tfam (109688829): transcription factor A, mitochondrial [K11830]
  Tfam (109688830): transcription factor A, mitochondrial-like [K11830]
  Klf2 (109689062): LOW QUALITY PROTEIN: Krueppel-like factor 2 [K17845]
  Sphk1 (109685588): sphingosine kinase 1 isoform X1 [K04718; EC 2.7.1.91]
  Sphk2 (109682695): sphingosine kinase 2 [K04718; EC 2.7.1.91]
  Gna13 (109696711): guanine nucleotide-binding protein subunit alpha-13 [K04639]
  Camk4 (109696025): calcium/calmodulin-dependent protein kinase type IV [K05869; EC 2.7.11.17]
  Hdac4 (109682405): LOW QUALITY PROTEIN: histone deacetylase 4-like [K11406; EC 3.5.1.98]
  Hdac5 (109689544): histone deacetylase 5 isoform X1 [K11406; EC 3.5.1.98]
  Mef2a (109685078): myocyte-specific enhancer factor 2A isoform X1 [K09260]
  Mef2b (109697628): myocyte-specific enhancer factor 2B [K09261]
  Mef2c (109695254): myocyte-specific enhancer factor 2C isoform X1 [K04454]
  Mef2d (109685085): myocyte-specific enhancer factor 2D [K09262]
  Tgfbr1 (109691424): TGF-beta receptor type-1 [K04674; EC 2.7.11.30]
  Smad2 (109700302): mothers against decapentaplegic homolog 2 [K04500]
  Smad3 (109701514): mothers against decapentaplegic homolog 3 isoform X1 [K23605]
  Smad4 (109687032): mothers against decapentaplegic homolog 4 isoform X1 [K04501]
  Acta2 (109691143): actin, aortic smooth muscle [K12313]
  Cdh1 (109693763): cadherin-1 isoform X1 [K05689]
  Ccn2 (109684563): connective tissue growth factor [K06827]
  Agtr1 (109682820): type-1 angiotensin II receptor [K04166]
  Serpine1 (109692813): plasminogen activator inhibitor 1 [K03982]
  Plat (109683543): tissue-type plasminogen activator [K01343; EC 3.4.21.68]

Compounds on the reference map, across all species
Calcium cation; H+; Diacylglycerol; Fibrin; Nitric oxide; 3',5'-Cyclic AMP; D-myo-Inositol 1,4,5-trisphosphate; Sodium cation; Sphingosine 1-phosphate

Related pathways
  MAPK signaling pathway; Calcium signaling pathway; Autophagy - animal; mTOR signaling pathway; PI3K-Akt signaling pathway; AMPK signaling pathway; Vascular smooth muscle contraction; Tight junction; Regulation of lipolysis in adipocytes
